L-proline biosynthesis III

Organism: Catharanthus roseus
Source: CroseusCyc enzyme list, placed on PMN pathways by enzyme name (computationally predicted pathway/genome database)

Reaction steps:
1. L-glutamate + ATP => γ-L-glutamyl 5-phosphate + ADP (EC 2.7.2.11; GLUTKIN-RXN)
   enzyme: glutamate 5-kinase, encoded by CRO_100892, CRO_131683
2. γ-L-glutamyl 5-phosphate + NADPH + H+ => L-glutamate 5-semialdehyde + phosphate + NADP+ (EC 1.2.1.41; GLUTSEMIALDEHYDROG-RXN)
   enzyme: glutamate-5-semialdehyde dehydrogenase, encoded by CRO_100892, CRO_131683
3. L-ornithine + 2-oxoglutarate => L-glutamate + L-glutamate 5-semialdehyde (EC 2.6.1.13; ORNITHINE-GLU-AMINOTRANSFERASE-RXN)
   enzyme: ornithine aminotransferase, encoded by CRO_110128
4. L-glutamate 5-semialdehyde <=> H+ + H2O + (S)-1-pyrroline-5-carboxylate (SPONTPRO-RXN; spontaneous)
   follows step 2
5. (S)-1-pyrroline-5-carboxylate + NAD(P)H + 2 H+ => L-proline + NAD(P)+ (EC 1.5.1.2; PYRROLINECARBREDUCT-RXN)
   enzyme: pyrroline-5-carboxylate reductase, encoded by CRO_112743, CRO_116219

Genes (5): CRO_100892, CRO_131683, CRO_110128, CRO_112743, CRO_116219

Identifier: PWY-3341
Pathway class: L-proline Biosynthesis
Evidence in the reference record: experimental
References: PMID 8022935, 1384052, 9576796, 8103048, 15032841, 12602867, 14742440

Summary (from the reference record of this pathway):
In addition to be a major constituent of proteins, proline also acts as an osmotic protectant in bacteria, plants and animals that are under osmotic stress. In Arabidopsis, proline can account for up to 20% of the free amino acid pool after salt stress[PMID 8022935]. There are two alternative routes in proline biosynthesis in higher plants: the ornithine and the glutamate pathways. It is also known that, as in plants, both ornithine and glutamate are precursors of proline biosynthesis in microorganisms and mammals. The plant glutamate pathway differs from that in bacteria and human. In bacteria and human, the conversion of glutamate to glutamate-5-semialdehyde (GSA) is catalyzed by two enzymes via two consecutive reactions, whereas, in higher plants the conversion is catalyzed by a bi-functional enzyme in a single reaction[PMID 1384052]. Many research activities have been devoted to understand the relative contributions of the two alternative pathways to the increased proline accumulations under stress. Measurement of free proline content and gene expression and enzyme activity levels from salt-stress treated plants[PMID 9576796] showed that in young Arabidopsis plants, both the ornithine and the glutamate pathways contribute to the increase of proline level during osmotic stress, whereas, in adult plants, only the glutamate pathway plays an important role in proline accumulation. The decreased ornithine aminotransferase (OAT) and increased pyrroline-5-carboxylate synthetase (P5CS) transcripts level in salt-stressed month bean plants suggested that the glutamate pathway is the major contributor in proline accumulation upon osmotic stress[PMID 8103048]. The same study also found that the glutamate pathway is upregulated under nitrogen limitation, whereas, the ornithine pathway is prominent under high nitrogen input. Studies of transcripts level of P5CS and OAT and their correlations with the free proline content in Medicago, however, suggested that both the ornithine and the glutamate pathways contribute to the osmotic stress-induced proline accumulation[PMID 15032841]. Abscisic acid (ABA) and salt stress stimulate proline biosynthesis in plants[PMID 12602867]. On the other hand, phospholipase D (PLD) was shown a negative regulator of proline biosynthesis in Arabidopsis thaliana[PMID 14742440]. The first reaction catalyzed by P5CS is the rate-limiting step. P5CS is primarily regulated at the transcriptional level[PMID 9351242].
